Organism: Burkholderia pseudomallei 1026b. Proteins placed by automatic annotation (unreviewed entries).

Sub-pathway: menaquinol from 1,4-dihydroxy-2-naphthoate
Step 2 of 2: demethylmenaquinone methyltransferase (EC 2.1.1.163); 2-methoxy-6-polyprenyl-1,4-benzoquinol methylase (EC 2.1.1.201). Genes: ubiE (BP1026B_I2888, A0A0H3HRF4)
  a 2-demethylmenaquinol + S-adenosyl-L-methionine = a menaquinol + S-adenosyl-L-homocysteine + H(+) [RHEA:42640]
  a 2-methoxy-6-(all-trans-polyprenyl)benzene-1,4-diol + S-adenosyl-L-methionine = a 5-methoxy-2-methyl-3-(all-trans-polyprenyl)benzene-1,4-diol + S-adenosyl-L-homocysteine + H(+) [RHEA:28286]

Pathway: menaquinone biosynthesis (quinol/quinone metabolism) in Burkholderia pseudomallei 1026b.
